Organism: Pedobacter endophyticus. Proteins placed by automatic annotation (unreviewed entries).

Sub-pathway: heme O from protoheme
Step 1 of 1: heme o synthase (EC 2.5.1.141). Genes: cyoE (IZT61_15610, A0A7U3SQM2)
  heme b + (2E,6E)-farnesyl diphosphate + H2O = Fe(II)-heme o + diphosphate [RHEA:28070]

Pathway: heme O biosynthesis (porphyrin-containing compound metabolism) in Pedobacter endophyticus.
